MapMan bin: Cell cycle organisation > cytokinesis > preprophase microtubule organization > microtubule orientation regulator (CLASP)
Species: Fragaria vesca
Database: MapMan bin assignment (PLAZA 5.0)
Identifier: 13.4.1.4
Parent bin: Cell cycle organisation > cytokinesis > preprophase microtubule organization

Genes assigned to this bin (1):
- FvH4_2g19850
